CTP biosynthesis via de novo pathway in Roseiarcus fermentans

Class: Pyrimidine metabolism. Proteins placed by automatic annotation (unreviewed entries).

Sub-pathway: UDP from UMP (UMPK route)
Step 1 of 1: UMP kinase (EC 2.7.4.22). Genes: pyrH (DFR50_15617, A0A366EJX9)
  UMP + ATP = UDP + ADP [RHEA:24400]

Sub-pathway: CTP from UDP
Step 2 of 2: CTP synthase (glutamine hydrolyzing) (EC 6.3.4.2). Genes: pyrG (DFR50_14167, A0A366EP78)
  UTP + L-glutamine + ATP + H2O = CTP + L-glutamate + ADP + phosphate + 2 H(+) [RHEA:26426]
  L-glutamine + H2O = L-glutamate + NH4(+) [RHEA:15889]
  UTP + NH4(+) + ATP = CTP + ADP + phosphate + 2 H(+) [RHEA:16597]
